Nitrate reduction (assimilation) in Mycolicibacterium doricum

Class: Nitrogen metabolism. Proteins placed by automatic annotation (unreviewed entries).

Member: assimilatory sulfite reductase (ferredoxin) (EC 1.8.7.1). Genes: AWC01_17875 (A0A1X1SXS6), AWC01_01960 (A0A1X1TJV3)
  hydrogen sulfide + 6 oxidized [2Fe-2S]-[ferredoxin] + 3 H2O = sulfite + 6 reduced [2Fe-2S]-[ferredoxin] + 7 H(+) [RHEA:23132]
